Lipopolysaccharide Biosynthesis / Recycling in Corynebacterium frankenforstense DSM 45800 ST18
Subsystem of EMBL GEMs Corynebacterium frankenforstense DSM 45800 ST18, a genome-scale metabolic model of Corynebacterium frankenforstense DSM 45800 ST18. It holds 14 reactions and 1 gene.
The model file names no subsystems; reactions are grouped by the subsystem or pathway that their identifiers have in BiGG, VMH, KEGG or MetaCyc, so a group may be only a fragment of its pathway.

1. 3-deoxy -D-manno-octulosonic -acid 8-phosphate synthase, EC 2.5.1.55
   D-Arabinose 5-phosphate + H2O + Phosphoenolpyruvate -> 3-Deoxy-D-manno-octulosonate 8-phosphate + Phosphate  (cytosol)

2. 3-deoxy-manno-octulosonate-8-phosphatase, EC 3.1.3.45
   H2O + 3-Deoxy-D-manno-octulosonate 8-phosphate -> 3-Deoxy-D-manno-2-octulosonate + Phosphate  (cytosol)

3. UDP-N-acetylglucosamine acyltransferase, EC 2.3.1.129
   (R)-3-Hydroxytetradecanoyl-[acyl-carrier protein] + UDP-N-acetyl-D-glucosamine <-> Acyl carrier protein + UDP-3-O-(3-hydroxytetradecanoyl)-N-acetylglucosamine  (cytosol)

4. UDP-3-O-acetylglucosamine deacetylase, EC 3.5.1.108
   H2O + UDP-3-O-(3-hydroxytetradecanoyl)-N-acetylglucosamine -> Acetate + UDP-3-O-(3-hydroxytetradecanoyl)-D-glucosamine  (cytosol)

5. UDP-3-O-(3-hydroxymyristoyl)glucosamine acyltransferase, EC 2.3.1.191
   (R)-3-Hydroxytetradecanoyl-[acyl-carrier protein] + UDP-3-O-(3-hydroxytetradecanoyl)-D-glucosamine -> Acyl carrier protein + H+ + UDP-2,3-bis(3-hydroxytetradecanoyl)glucosamine  (cytosol)

6. Lipid A disaccaride synthase, EC 2.4.1.182
   2,3-Bis(3-hydroxytetradecanoyl)-beta-D-glucosaminyl 1-phosphate + UDP-2,3-bis(3-hydroxytetradecanoyl)glucosamine -> H+ + Lipid A Disaccharide + UDP  (cytosol)

7. Tetraacyldisaccharide 4'kinase, EC 2.7.1.130
   ATP + Lipid A Disaccharide -> ADP + H+ + 2,3,2'3'-Tetrakis(beta-hydroxymyristoyl)-D-glucosaminyl-1,6-beta-D-glucosamine 1,4'-bisphosphate  (cytosol)

8. 3-deoxy-D-manno-octulosonic acid transferase, EC 2.4.99.12
   CMP-3-deoxy-D-manno-octulosonate + 2,3,2'3'-Tetrakis(beta-hydroxymyristoyl)-D-glucosaminyl-1,6-beta-D-glucosamine 1,4'-bisphosphate -> CMP + H+ + KDO-lipid IV(A)  (cytosol)

9. 3-deoxy-D-manno-octulosonic acid transferase, EC 2.4.99.13
   CMP-3-deoxy-D-manno-octulosonate + KDO-lipid IV(A) -> CMP + H+ + KDO(2)-lipid IV(A)  (cytosol)

10. Endotoxin Synthesis (lauroyl transferase), EC 2.3.1.241
   Dodecanoyl-ACP (n-C12:0ACP) + KDO(2)-lipid IV(A) -> Acyl carrier protein + KDO(2)-lipid IV(A) with laurate  (cytosol)

11. Endotoxin Synthesis (myristoyl transferase), EC 2.3.1.243
   KDO(2)-lipid IV(A) with laurate + Myristoyl-ACP (n-C14:0ACP) -> Acyl carrier protein + KDO(2)-lipid (A)  (cytosol)

12. Lipid A transport via ABC system (periplasm)
   ATP [cytosol] + H2O [cytosol] + KDO(2)-lipid (A) [cytosol] -> ADP [cytosol] + H+ [cytosol] + Phosphate [cytosol] + KDO(2)-lipid (A) [periplasm]
   Genes: WP_075664317.1

13. Lipid A transport via vector (periplasm to extracellular)
   KDO(2)-lipid (A) [periplasm] -> KDO(2)-lipid (A) [extracellular space]

14. UDP-sugar hydrolase, EC 3.6.1.54
   H2O + UDP-2,3-bis(3-hydroxytetradecanoyl)glucosamine -> 2 H+ + 2,3-Bis(3-hydroxytetradecanoyl)-beta-D-glucosaminyl 1-phosphate + UMP  (cytosol)